Pathway: Ribosome - Cryptomeria japonica (Japanese cedar) (part 1 of 7)
KEGG pathway cjf03010
Organism: Cryptomeria japonica (Japanese cedar) (Eukaryotes > Plants > other Seed plants > Cypress family)
Genes are placed on KEGG's reference pathway by orthology. The organism may not use every step.
Class: Genetic Information Processing > Translation

## Genes
131031812: small subunit 18S ribosomal RNA [K01979]
131031817: small subunit 18S ribosomal RNA [K01979]
131055248: small subunit 18S ribosomal RNA [K01979]
131055256: small subunit 18S ribosomal RNA [K01979]
131055261: small subunit 18S ribosomal RNA [K01979]
131055283: small subunit 18S ribosomal RNA [K01979]
131062172: small subunit 18S ribosomal RNA [K01979]
131858652: small subunit 18S ribosomal RNA [K01979]
131860660: small subunit 18S ribosomal RNA [K01979]
131860661: small subunit 18S ribosomal RNA [K01979]
131860662: small subunit 18S ribosomal RNA [K01979]
131860663: small subunit 18S ribosomal RNA [K01979]
131860664: small subunit 18S ribosomal RNA [K01979]
131860665: small subunit 18S ribosomal RNA [K01979]
131860666: small subunit 18S ribosomal RNA [K01979]
131860667: small subunit 18S ribosomal RNA [K01979]
131860668: small subunit 18S ribosomal RNA [K01979]
131860670: small subunit 18S ribosomal RNA [K01979]
131860671: small subunit 18S ribosomal RNA [K01979]
131860672: small subunit 18S ribosomal RNA [K01979]
131860673: small subunit 18S ribosomal RNA [K01979]
131860674: small subunit 18S ribosomal RNA [K01979]
131860675: small subunit 18S ribosomal RNA [K01979]
131860676: small subunit 18S ribosomal RNA [K01979]
131860677: small subunit 18S ribosomal RNA [K01979]
131860678: small subunit 18S ribosomal RNA [K01979]
131860679: small subunit 18S ribosomal RNA [K01979]
131860681: small subunit 18S ribosomal RNA [K01979]
131860682: small subunit 18S ribosomal RNA [K01979]
131860683: small subunit 18S ribosomal RNA [K01979]
131860684: small subunit 18S ribosomal RNA [K01979]
131860685: small subunit 18S ribosomal RNA [K01979]
131860686: small subunit 18S ribosomal RNA [K01979]
131860687: small subunit 18S ribosomal RNA [K01979]
131860688: small subunit 18S ribosomal RNA [K01979]
131860689: small subunit 18S ribosomal RNA [K01979]
131860690: small subunit 18S ribosomal RNA [K01979]
131860692: small subunit 18S ribosomal RNA [K01979]
131860693: small subunit 18S ribosomal RNA [K01979]
131860694: small subunit 18S ribosomal RNA [K01979]
131860695: small subunit 18S ribosomal RNA [K01979]
131860696: small subunit 18S ribosomal RNA [K01979]
131860698: small subunit 18S ribosomal RNA [K01979]
131860699: small subunit 18S ribosomal RNA [K01979]
131860700: small subunit 18S ribosomal RNA [K01979]
131860701: small subunit 18S ribosomal RNA [K01979]
131860702: small subunit 18S ribosomal RNA [K01979]
131860704: small subunit 18S ribosomal RNA [K01979]
131860705: small subunit 18S ribosomal RNA [K01979]
131860706: small subunit 18S ribosomal RNA [K01979]
131860707: small subunit 18S ribosomal RNA [K01979]
131860708: small subunit 18S ribosomal RNA [K01979]
131860709: small subunit 18S ribosomal RNA [K01979]
131860710: small subunit 18S ribosomal RNA [K01979]
131860711: small subunit 18S ribosomal RNA [K01979]
131860712: small subunit 18S ribosomal RNA [K01979]
131860713: small subunit 18S ribosomal RNA [K01979]
131860715: small subunit 18S ribosomal RNA [K01979]
131860716: small subunit 18S ribosomal RNA [K01979]
131860717: small subunit 18S ribosomal RNA [K01979]
131860718: small subunit 18S ribosomal RNA [K01979]
131860719: small subunit 18S ribosomal RNA [K01979]
131860720: small subunit 18S ribosomal RNA [K01979]
131860721: small subunit 18S ribosomal RNA [K01979]
131860722: small subunit 18S ribosomal RNA [K01979]
131860723: small subunit 18S ribosomal RNA [K01979]
131860724: small subunit 18S ribosomal RNA [K01979]
131860726: small subunit 18S ribosomal RNA [K01979]
131860727: small subunit 18S ribosomal RNA [K01979]
131860728: small subunit 18S ribosomal RNA [K01979]
131860729: small subunit 18S ribosomal RNA [K01979]
131860730: small subunit 18S ribosomal RNA [K01979]
131860731: small subunit 18S ribosomal RNA [K01979]
131860732: small subunit 18S ribosomal RNA [K01979]
131860733: small subunit 18S ribosomal RNA [K01979]
131860734: small subunit 18S ribosomal RNA [K01979]
131860735: small subunit 18S ribosomal RNA [K01979]
131860737: small subunit 18S ribosomal RNA [K01979]
131860738: small subunit 18S ribosomal RNA [K01979]
131860739: small subunit 18S ribosomal RNA [K01979]
131860740: small subunit 18S ribosomal RNA [K01979]
131860741: small subunit 18S ribosomal RNA [K01979]
131860742: small subunit 18S ribosomal RNA [K01979]
131860743: small subunit 18S ribosomal RNA [K01979]
131860944: small subunit 18S ribosomal RNA [K01979]
131860945: small subunit 18S ribosomal RNA [K01979]
131860946: small subunit 18S ribosomal RNA [K01979]
131860948: small subunit 18S ribosomal RNA [K01979]
131860949: small subunit 18S ribosomal RNA [K01979]
131860950: small subunit 18S ribosomal RNA [K01979]
131860951: small subunit 18S ribosomal RNA [K01979]
131860952: small subunit 18S ribosomal RNA [K01979]
131860953: small subunit 18S ribosomal RNA [K01979]
131860954: small subunit 18S ribosomal RNA [K01979]
131860955: small subunit 18S ribosomal RNA [K01979]
131860956: small subunit 18S ribosomal RNA [K01979]
131860957: small subunit 18S ribosomal RNA [K01979]
131860959: small subunit 18S ribosomal RNA [K01979]
131860960: small subunit 18S ribosomal RNA [K01979]
131860961: small subunit 18S ribosomal RNA [K01979]
131860962: small subunit 18S ribosomal RNA [K01979]
131860963: small subunit 18S ribosomal RNA [K01979]
131860965: small subunit 18S ribosomal RNA [K01979]
131860966: small subunit 18S ribosomal RNA [K01979]
131860967: small subunit 18S ribosomal RNA [K01979]
131860968: small subunit 18S ribosomal RNA [K01979]
131860970: small subunit 18S ribosomal RNA [K01979]
131860971: small subunit 18S ribosomal RNA [K01979]
131860972: small subunit 18S ribosomal RNA [K01979]
131860973: small subunit 18S ribosomal RNA [K01979]
131860974: small subunit 18S ribosomal RNA [K01979]
131860975: small subunit 18S ribosomal RNA [K01979]
131860976: small subunit 18S ribosomal RNA [K01979]
131860977: small subunit 18S ribosomal RNA [K01979]
131860978: small subunit 18S ribosomal RNA [K01979]
131860979: small subunit 18S ribosomal RNA [K01979]
131860981: small subunit 18S ribosomal RNA [K01979]
131860982: small subunit 18S ribosomal RNA [K01979]
131860983: small subunit 18S ribosomal RNA [K01979]
131860984: small subunit 18S ribosomal RNA [K01979]
131860985: small subunit 18S ribosomal RNA [K01979]
131860986: small subunit 18S ribosomal RNA [K01979]
131860987: small subunit 18S ribosomal RNA [K01979]
131860988: small subunit 18S ribosomal RNA [K01979]
131860989: small subunit 18S ribosomal RNA [K01979]
131860990: small subunit 18S ribosomal RNA [K01979]
131860992: small subunit 18S ribosomal RNA [K01979]
131860993: small subunit 18S ribosomal RNA [K01979]
131860994: small subunit 18S ribosomal RNA [K01979]
131860995: small subunit 18S ribosomal RNA [K01979]
131860996: small subunit 18S ribosomal RNA [K01979]
131860997: small subunit 18S ribosomal RNA [K01979]
131860998: small subunit 18S ribosomal RNA [K01979]
131860999: small subunit 18S ribosomal RNA [K01979]
131861000: small subunit 18S ribosomal RNA [K01979]
131861001: small subunit 18S ribosomal RNA [K01979]
131861003: small subunit 18S ribosomal RNA [K01979]
131861004: small subunit 18S ribosomal RNA [K01979]
131861005: small subunit 18S ribosomal RNA [K01979]
131861006: small subunit 18S ribosomal RNA [K01979]
131861007: small subunit 18S ribosomal RNA [K01979]
131861008: small subunit 18S ribosomal RNA [K01979]
131861009: small subunit 18S ribosomal RNA [K01979]
131861010: small subunit 18S ribosomal RNA [K01979]
131861011: small subunit 18S ribosomal RNA [K01979]
131861210: small subunit 18S ribosomal RNA [K01979]
131861211: small subunit 18S ribosomal RNA [K01979]
131861212: small subunit 18S ribosomal RNA [K01979]
131861214: small subunit 18S ribosomal RNA [K01979]
131861215: small subunit 18S ribosomal RNA [K01979]
131861216: small subunit 18S ribosomal RNA [K01979]
131861217: small subunit 18S ribosomal RNA [K01979]
131861218: small subunit 18S ribosomal RNA [K01979]
131861220: small subunit 18S ribosomal RNA [K01979]
131861221: small subunit 18S ribosomal RNA [K01979]
131861222: small subunit 18S ribosomal RNA [K01979]
131861223: small subunit 18S ribosomal RNA [K01979]
131861224: small subunit 18S ribosomal RNA [K01979]
131861226: small subunit 18S ribosomal RNA [K01979]
131861227: small subunit 18S ribosomal RNA [K01979]
131861228: small subunit 18S ribosomal RNA [K01979]
131861229: small subunit 18S ribosomal RNA [K01979]
131861230: small subunit 18S ribosomal RNA [K01979]
131861232: small subunit 18S ribosomal RNA [K01979]
131861233: small subunit 18S ribosomal RNA [K01979]
131861234: small subunit 18S ribosomal RNA [K01979]
131861235: small subunit 18S ribosomal RNA [K01979]
131861236: small subunit 18S ribosomal RNA [K01979]
131861237: small subunit 18S ribosomal RNA [K01979]
131861238: small subunit 18S ribosomal RNA [K01979]
131861239: small subunit 18S ribosomal RNA [K01979]
131861240: small subunit 18S ribosomal RNA [K01979]
131861241: small subunit 18S ribosomal RNA [K01979]
131861243: small subunit 18S ribosomal RNA [K01979]
131861244: small subunit 18S ribosomal RNA [K01979]
131861245: small subunit 18S ribosomal RNA [K01979]
131861246: small subunit 18S ribosomal RNA [K01979]
131861247: small subunit 18S ribosomal RNA [K01979]
131861248: small subunit 18S ribosomal RNA [K01979]
131861249: small subunit 18S ribosomal RNA [K01979]
131861250: small subunit 18S ribosomal RNA [K01979]
131861251: small subunit 18S ribosomal RNA [K01979]
131861252: small subunit 18S ribosomal RNA [K01979]
131861254: small subunit 18S ribosomal RNA [K01979]
131861255: small subunit 18S ribosomal RNA [K01979]
131861256: small subunit 18S ribosomal RNA [K01979]
131861257: small subunit 18S ribosomal RNA [K01979]
131861258: small subunit 18S ribosomal RNA [K01979]
131861259: small subunit 18S ribosomal RNA [K01979]
131861260: small subunit 18S ribosomal RNA [K01979]
131861261: small subunit 18S ribosomal RNA [K01979]
131861262: small subunit 18S ribosomal RNA [K01979]
131861263: small subunit 18S ribosomal RNA [K01979]
131861265: small subunit 18S ribosomal RNA [K01979]
131861266: small subunit 18S ribosomal RNA [K01979]
131861267: small subunit 18S ribosomal RNA [K01979]
131861268: small subunit 18S ribosomal RNA [K01979]
131861269: small subunit 18S ribosomal RNA [K01979]
131861436: small subunit 18S ribosomal RNA [K01979]
131861437: small subunit 18S ribosomal RNA [K01979]
131861438: small subunit 18S ribosomal RNA [K01979]
131861439: small subunit 18S ribosomal RNA [K01979]
131861440: small subunit 18S ribosomal RNA [K01979]
131861441: small subunit 18S ribosomal RNA [K01979]
131861443: small subunit 18S ribosomal RNA [K01979]
131861444: small subunit 18S ribosomal RNA [K01979]
131861445: small subunit 18S ribosomal RNA [K01979]
131861446: small subunit 18S ribosomal RNA [K01979]
131861447: small subunit 18S ribosomal RNA [K01979]
131861448: small subunit 18S ribosomal RNA [K01979]
131861449: small subunit 18S ribosomal RNA [K01979]
131861450: small subunit 18S ribosomal RNA [K01979]
131861451: small subunit 18S ribosomal RNA [K01979]
131861452: small subunit 18S ribosomal RNA [K01979]
131861454: small subunit 18S ribosomal RNA [K01979]
131861455: small subunit 18S ribosomal RNA [K01979]
131861456: small subunit 18S ribosomal RNA [K01979]
131861457: small subunit 18S ribosomal RNA [K01979]
131861458: small subunit 18S ribosomal RNA [K01979]
131861459: small subunit 18S ribosomal RNA [K01979]
131861460: small subunit 18S ribosomal RNA [K01979]
131861462: small subunit 18S ribosomal RNA [K01979]
131861463: small subunit 18S ribosomal RNA [K01979]
131861464: small subunit 18S ribosomal RNA [K01979]
131861466: small subunit 18S ribosomal RNA [K01979]
131861467: small subunit 18S ribosomal RNA [K01979]
131861468: small subunit 18S ribosomal RNA [K01979]
131861469: small subunit 18S ribosomal RNA [K01979]
131861470: small subunit 18S ribosomal RNA [K01979]
131861472: small subunit 18S ribosomal RNA [K01979]
131861473: small subunit 18S ribosomal RNA [K01979]
131861474: small subunit 18S ribosomal RNA [K01979]
131861475: small subunit 18S ribosomal RNA [K01979]
131861476: small subunit 18S ribosomal RNA [K01979]
131861478: small subunit 18S ribosomal RNA [K01979]
131861479: small subunit 18S ribosomal RNA [K01979]
131861480: small subunit 18S ribosomal RNA [K01979]
131861481: small subunit 18S ribosomal RNA [K01979]
131861482: small subunit 18S ribosomal RNA [K01979]
131861483: small subunit 18S ribosomal RNA [K01979]
131861484: small subunit 18S ribosomal RNA [K01979]
131861485: small subunit 18S ribosomal RNA [K01979]
131861486: small subunit 18S ribosomal RNA [K01979]
131861487: small subunit 18S ribosomal RNA [K01979]
131861489: small subunit 18S ribosomal RNA [K01979]
131861490: small subunit 18S ribosomal RNA [K01979]
131861491: small subunit 18S ribosomal RNA [K01979]
131861492: small subunit 18S ribosomal RNA [K01979]
131861678: small subunit 18S ribosomal RNA [K01979]
131861680: small subunit 18S ribosomal RNA [K01979]
131861681: small subunit 18S ribosomal RNA [K01979]
131861682: small subunit 18S ribosomal RNA [K01979]
131861683: small subunit 18S ribosomal RNA [K01979]
131861684: small subunit 18S ribosomal RNA [K01979]
131861685: small subunit 18S ribosomal RNA [K01979]
131861686: small subunit 18S ribosomal RNA [K01979]
131861687: small subunit 18S ribosomal RNA [K01979]
131861688: small subunit 18S ribosomal RNA [K01979]
131861689: small subunit 18S ribosomal RNA [K01979]
131861691: small subunit 18S ribosomal RNA [K01979]
131861692: small subunit 18S ribosomal RNA [K01979]
131861693: small subunit 18S ribosomal RNA [K01979]
131861694: small subunit 18S ribosomal RNA [K01979]
131861695: small subunit 18S ribosomal RNA [K01979]
131861696: small subunit 18S ribosomal RNA [K01979]
131861697: small subunit 18S ribosomal RNA [K01979]
131861698: small subunit 18S ribosomal RNA [K01979]
131861699: small subunit 18S ribosomal RNA [K01979]
131861700: small subunit 18S ribosomal RNA [K01979]
131861702: small subunit 18S ribosomal RNA [K01979]
131861703: small subunit 18S ribosomal RNA [K01979]
131861809: small subunit 18S ribosomal RNA [K01979]
131861811: small subunit 18S ribosomal RNA [K01979]
131861812: small subunit 18S ribosomal RNA [K01979]
131861813: small subunit 18S ribosomal RNA [K01979]
131861814: small subunit 18S ribosomal RNA [K01979]
131861815: small subunit 18S ribosomal RNA [K01979]
131861816: small subunit 18S ribosomal RNA [K01979]
131861817: small subunit 18S ribosomal RNA [K01979]
131861818: small subunit 18S ribosomal RNA [K01979]
131861819: small subunit 18S ribosomal RNA [K01979]
131861820: small subunit 18S ribosomal RNA [K01979]
131861822: small subunit 18S ribosomal RNA [K01979]
131861823: small subunit 18S ribosomal RNA [K01979]
131861824: small subunit 18S ribosomal RNA [K01979]
131861825: small subunit 18S ribosomal RNA [K01979]
131861826: small subunit 18S ribosomal RNA [K01979]
131861827: small subunit 18S ribosomal RNA [K01979]
131861828: small subunit 18S ribosomal RNA [K01979]
131861829: small subunit 18S ribosomal RNA [K01979]
131861830: small subunit 18S ribosomal RNA [K01979]
131861831: small subunit 18S ribosomal RNA [K01979]
131861948: small subunit 18S ribosomal RNA [K01979]
131861949: small subunit 18S ribosomal RNA [K01979]
131861950: small subunit 18S ribosomal RNA [K01979]
131861951: small subunit 18S ribosomal RNA [K01979]
131861952: small subunit 18S ribosomal RNA [K01979]
131861953: small subunit 18S ribosomal RNA [K01979]
131861954: small subunit 18S ribosomal RNA [K01979]
131861955: small subunit 18S ribosomal RNA [K01979]
131861958: small subunit 18S ribosomal RNA [K01979]
131861959: small subunit 18S ribosomal RNA [K01979]
131861960: small subunit 18S ribosomal RNA [K01979]
131861961: small subunit 18S ribosomal RNA [K01979]
131861962: small subunit 18S ribosomal RNA [K01979]
131861963: small subunit 18S ribosomal RNA [K01979]
131861964: small subunit 18S ribosomal RNA [K01979]
131861965: small subunit 18S ribosomal RNA [K01979]
131861966: small subunit 18S ribosomal RNA [K01979]
131861967: small subunit 18S ribosomal RNA [K01979]
131861969: small subunit 18S ribosomal RNA [K01979]
131861970: small subunit 18S ribosomal RNA [K01979]
131861971: small subunit 18S ribosomal RNA [K01979]
131861972: small subunit 18S ribosomal RNA [K01979]
131862062: small subunit 18S ribosomal RNA [K01979]
131862063: small subunit 18S ribosomal RNA [K01979]
131862064: small subunit 18S ribosomal RNA [K01979]
131862065: small subunit 18S ribosomal RNA [K01979]
131862066: small subunit 18S ribosomal RNA [K01979]
131862068: small subunit 18S ribosomal RNA [K01979]
131862069: small subunit 18S ribosomal RNA [K01979]
131862070: small subunit 18S ribosomal RNA [K01979]
131862071: small subunit 18S ribosomal RNA [K01979]
131862072: small subunit 18S ribosomal RNA [K01979]
131862073: small subunit 18S ribosomal RNA [K01979]
131862074: small subunit 18S ribosomal RNA [K01979]
131862075: small subunit 18S ribosomal RNA [K01979]
131862076: small subunit 18S ribosomal RNA [K01979]
131862077: small subunit 18S ribosomal RNA [K01979]
131862079: small subunit 18S ribosomal RNA [K01979]
131862080: small subunit 18S ribosomal RNA [K01979]
131862081: small subunit 18S ribosomal RNA [K01979]
131862082: small subunit 18S ribosomal RNA [K01979]
131862083: small subunit 18S ribosomal RNA [K01979]
131862084: small subunit 18S ribosomal RNA [K01979]
131862085: small subunit 18S ribosomal RNA [K01979]
131862086: small subunit 18S ribosomal RNA [K01979]
131862087: small subunit 18S ribosomal RNA [K01979]
131862088: small subunit 18S ribosomal RNA [K01979]
131862090: small subunit 18S ribosomal RNA [K01979]
131862091: small subunit 18S ribosomal RNA [K01979]
131862092: small subunit 18S ribosomal RNA [K01979]
131862093: small subunit 18S ribosomal RNA [K01979]
131862094: small subunit 18S ribosomal RNA [K01979]
131862194: small subunit 18S ribosomal RNA [K01979]
131862195: small subunit 18S ribosomal RNA [K01979]
131862197: small subunit 18S ribosomal RNA [K01979]
131862198: small subunit 18S ribosomal RNA [K01979]
131862199: small subunit 18S ribosomal RNA [K01979]
131862200: small subunit 18S ribosomal RNA [K01979]
131862201: small subunit 18S ribosomal RNA [K01979]
131862202: small subunit 18S ribosomal RNA [K01979]
131862203: small subunit 18S ribosomal RNA [K01979]
131862204: small subunit 18S ribosomal RNA [K01979]
131862205: small subunit 18S ribosomal RNA [K01979]
131862206: small subunit 18S ribosomal RNA [K01979]
131862208: small subunit 18S ribosomal RNA [K01979]
131862209: small subunit 18S ribosomal RNA [K01979]
131862210: small subunit 18S ribosomal RNA [K01979]
131862211: small subunit 18S ribosomal RNA [K01979]
131862212: small subunit 18S ribosomal RNA [K01979]
131862213: small subunit 18S ribosomal RNA [K01979]
131862214: small subunit 18S ribosomal RNA [K01979]
131862215: small subunit 18S ribosomal RNA [K01979]
131862216: small subunit 18S ribosomal RNA [K01979]
131862217: small subunit 18S ribosomal RNA [K01979]
131862219: small subunit 18S ribosomal RNA [K01979]
131862220: small subunit 18S ribosomal RNA [K01979]
131862221: small subunit 18S ribosomal RNA [K01979]
131862222: small subunit 18S ribosomal RNA [K01979]
131862223: small subunit 18S ribosomal RNA [K01979]
131862324: small subunit 18S ribosomal RNA [K01979]
131862326: small subunit 18S ribosomal RNA [K01979]
131862327: small subunit 18S ribosomal RNA [K01979]
131862328: small subunit 18S ribosomal RNA [K01979]
131862329: small subunit 18S ribosomal RNA [K01979]
131862330: small subunit 18S ribosomal RNA [K01979]
131862331: small subunit 18S ribosomal RNA [K01979]
131862332: small subunit 18S ribosomal RNA [K01979]
131862333: small subunit 18S ribosomal RNA [K01979]
131862334: small subunit 18S ribosomal RNA [K01979]
131862335: small subunit 18S ribosomal RNA [K01979]
131862337: small subunit 18S ribosomal RNA [K01979]
131862338: small subunit 18S ribosomal RNA [K01979]
131862339: small subunit 18S ribosomal RNA [K01979]
131862340: small subunit 18S ribosomal RNA [K01979]
131862341: small subunit 18S ribosomal RNA [K01979]
131862342: small subunit 18S ribosomal RNA [K01979]
131862343: small subunit 18S ribosomal RNA [K01979]
131862344: small subunit 18S ribosomal RNA [K01979]
131862345: small subunit 18S ribosomal RNA [K01979]
131862426: small subunit 18S ribosomal RNA [K01979]
131862427: small subunit 18S ribosomal RNA [K01979]
131862429: small subunit 18S ribosomal RNA [K01979]
131862430: small subunit 18S ribosomal RNA [K01979]
131862431: small subunit 18S ribosomal RNA [K01979]
131862432: small subunit 18S ribosomal RNA [K01979]
131862433: small subunit 18S ribosomal RNA [K01979]
131862434: small subunit 18S ribosomal RNA [K01979]
131862435: small subunit 18S ribosomal RNA [K01979]
131862436: small subunit 18S ribosomal RNA [K01979]
131862437: small subunit 18S ribosomal RNA [K01979]
131862438: small subunit 18S ribosomal RNA [K01979]
131862441: small subunit 18S ribosomal RNA [K01979]
131862442: small subunit 18S ribosomal RNA [K01979]
131862443: small subunit 18S ribosomal RNA [K01979]
131862444: small subunit 18S ribosomal RNA [K01979]
131862445: small subunit 18S ribosomal RNA [K01979]
131862446: small subunit 18S ribosomal RNA [K01979]
131862447: small subunit 18S ribosomal RNA [K01979]
131862448: small subunit 18S ribosomal RNA [K01979]
131862449: small subunit 18S ribosomal RNA [K01979]
131862450: small subunit 18S ribosomal RNA [K01979]
131862452: small subunit 18S ribosomal RNA [K01979]
131862604: small subunit 18S ribosomal RNA [K01979]
131862605: small subunit 18S ribosomal RNA [K01979]
131862606: small subunit 18S ribosomal RNA [K01979]
131862607: small subunit 18S ribosomal RNA [K01979]
131862608: small subunit 18S ribosomal RNA [K01979]
131862609: small subunit 18S ribosomal RNA [K01979]
131862610: small subunit 18S ribosomal RNA [K01979]
131862611: small subunit 18S ribosomal RNA [K01979]
131862612: small subunit 18S ribosomal RNA [K01979]
131862614: small subunit 18S ribosomal RNA [K01979]
131862615: small subunit 18S ribosomal RNA [K01979]
131862616: small subunit 18S ribosomal RNA [K01979]
131862617: small subunit 18S ribosomal RNA [K01979]
131862618: small subunit 18S ribosomal RNA [K01979]
131862619: small subunit 18S ribosomal RNA [K01979]
131862620: small subunit 18S ribosomal RNA [K01979]
131862621: small subunit 18S ribosomal RNA [K01979]
131862622: small subunit 18S ribosomal RNA [K01979]
131862624: small subunit 18S ribosomal RNA [K01979]
131862625: small subunit 18S ribosomal RNA [K01979]
131862626: small subunit 18S ribosomal RNA [K01979]
131862627: small subunit 18S ribosomal RNA [K01979]
131862628: small subunit 18S ribosomal RNA [K01979]
131862629: small subunit 18S ribosomal RNA [K01979]
131862710: small subunit 18S ribosomal RNA [K01979]
131862711: small subunit 18S ribosomal RNA [K01979]
131862712: small subunit 18S ribosomal RNA [K01979]
131862714: small subunit 18S ribosomal RNA [K01979]
131862715: small subunit 18S ribosomal RNA [K01979]
131862716: small subunit 18S ribosomal RNA [K01979]
131862717: small subunit 18S ribosomal RNA [K01979]
131862719: small subunit 18S ribosomal RNA [K01979]
131862720: small subunit 18S ribosomal RNA [K01979]
131862721: small subunit 18S ribosomal RNA [K01979]
131862722: small subunit 18S ribosomal RNA [K01979]
131862723: small subunit 18S ribosomal RNA [K01979]
131862724: small subunit 18S ribosomal RNA [K01979]
131862725: small subunit 18S ribosomal RNA [K01979]
131862726: small subunit 18S ribosomal RNA [K01979]
131862727: small subunit 18S ribosomal RNA [K01979]
131862728: small subunit 18S ribosomal RNA [K01979]
131862730: small subunit 18S ribosomal RNA [K01979]
131862731: small subunit 18S ribosomal RNA [K01979]
131862732: small subunit 18S ribosomal RNA [K01979]
131862733: small subunit 18S ribosomal RNA [K01979]
131862734: small subunit 18S ribosomal RNA [K01979]
131862811: small subunit 18S ribosomal RNA [K01979]
131862812: small subunit 18S ribosomal RNA [K01979]
131862813: small subunit 18S ribosomal RNA [K01979]
131862814: small subunit 18S ribosomal RNA [K01979]
131862815: small subunit 18S ribosomal RNA [K01979]
131862816: small subunit 18S ribosomal RNA [K01979]
131862817: small subunit 18S ribosomal RNA [K01979]
131862818: small subunit 18S ribosomal RNA [K01979]
131862819: small subunit 18S ribosomal RNA [K01979]
131862821: small subunit 18S ribosomal RNA [K01979]
131862822: small subunit 18S ribosomal RNA [K01979]
131862823: small subunit 18S ribosomal RNA [K01979]
131862824: small subunit 18S ribosomal RNA [K01979]
131862825: small subunit 18S ribosomal RNA [K01979]
131862826: small subunit 18S ribosomal RNA [K01979]
131862827: small subunit 18S ribosomal RNA [K01979]
131862828: small subunit 18S ribosomal RNA [K01979]
131862829: small subunit 18S ribosomal RNA [K01979]
131862830: small subunit 18S ribosomal RNA [K01979]
131862832: small subunit 18S ribosomal RNA [K01979]
131862833: small subunit 18S ribosomal RNA [K01979]
131862909: small subunit 18S ribosomal RNA [K01979]
131862910: small subunit 18S ribosomal RNA [K01979]
131862911: small subunit 18S ribosomal RNA [K01979]
131862912: small subunit 18S ribosomal RNA [K01979]
131862913: small subunit 18S ribosomal RNA [K01979]
131862914: small subunit 18S ribosomal RNA [K01979]
131862915: small subunit 18S ribosomal RNA [K01979]
131862916: small subunit 18S ribosomal RNA [K01979]
131862917: small subunit 18S ribosomal RNA [K01979]
131862919: small subunit 18S ribosomal RNA [K01979]
131862920: small subunit 18S ribosomal RNA [K01979]
131862921: small subunit 18S ribosomal RNA [K01979]
131862922: small subunit 18S ribosomal RNA [K01979]
131862923: small subunit 18S ribosomal RNA [K01979]
131862924: small subunit 18S ribosomal RNA [K01979]
131862925: small subunit 18S ribosomal RNA [K01979]
131862926: small subunit 18S ribosomal RNA [K01979]
131862927: small subunit 18S ribosomal RNA [K01979]
131862928: small subunit 18S ribosomal RNA [K01979]
131862930: small subunit 18S ribosomal RNA [K01979]
131863023: small subunit 18S ribosomal RNA [K01979]
131863024: small subunit 18S ribosomal RNA [K01979]
131863025: small subunit 18S ribosomal RNA [K01979]
131863026: small subunit 18S ribosomal RNA [K01979]
131863028: small subunit 18S ribosomal RNA [K01979]
131863029: small subunit 18S ribosomal RNA [K01979]
131863030: small subunit 18S ribosomal RNA [K01979]
131863031: small subunit 18S ribosomal RNA [K01979]
131863032: small subunit 18S ribosomal RNA [K01979]
131863033: small subunit 18S ribosomal RNA [K01979]
131863034: small subunit 18S ribosomal RNA [K01979]
131863035: small subunit 18S ribosomal RNA [K01979]
131863036: small subunit 18S ribosomal RNA [K01979]
131863037: small subunit 18S ribosomal RNA [K01979]
131863039: small subunit 18S ribosomal RNA [K01979]
131863040: small subunit 18S ribosomal RNA [K01979]
131863041: small subunit 18S ribosomal RNA [K01979]
131863042: small subunit 18S ribosomal RNA [K01979]
131863107: small subunit 18S ribosomal RNA [K01979]
131863108: small subunit 18S ribosomal RNA [K01979]
131863109: small subunit 18S ribosomal RNA [K01979]
131863110: small subunit 18S ribosomal RNA [K01979]
131863111: small subunit 18S ribosomal RNA [K01979]
131863113: small subunit 18S ribosomal RNA [K01979]
131863114: small subunit 18S ribosomal RNA [K01979]
131863115: small subunit 18S ribosomal RNA [K01979]
131863116: small subunit 18S ribosomal RNA [K01979]
131863117: small subunit 18S ribosomal RNA [K01979]
131863118: small subunit 18S ribosomal RNA [K01979]
131863119: small subunit 18S ribosomal RNA [K01979]
131863120: small subunit 18S ribosomal RNA [K01979]
131863121: small subunit 18S ribosomal RNA [K01979]
131863122: small subunit 18S ribosomal RNA [K01979]
131863124: small subunit 18S ribosomal RNA [K01979]
131863125: small subunit 18S ribosomal RNA [K01979]
131863126: small subunit 18S ribosomal RNA [K01979]
131863127: small subunit 18S ribosomal RNA [K01979]
131863128: small subunit 18S ribosomal RNA [K01979]
131863203: small subunit 18S ribosomal RNA [K01979]
131863204: small subunit 18S ribosomal RNA [K01979]
131863206: small subunit 18S ribosomal RNA [K01979]
131863207: small subunit 18S ribosomal RNA [K01979]
131863208: small subunit 18S ribosomal RNA [K01979]
131863209: small subunit 18S ribosomal RNA [K01979]
131863210: small subunit 18S ribosomal RNA [K01979]
131863211: small subunit 18S ribosomal RNA [K01979]
131863212: small subunit 18S ribosomal RNA [K01979]
131863213: small subunit 18S ribosomal RNA [K01979]
131863214: small subunit 18S ribosomal RNA [K01979]
131863215: small subunit 18S ribosomal RNA [K01979]
131863217: small subunit 18S ribosomal RNA [K01979]
131863218: small subunit 18S ribosomal RNA [K01979]
131863219: small subunit 18S ribosomal RNA [K01979]
131863220: small subunit 18S ribosomal RNA [K01979]
131863221: small subunit 18S ribosomal RNA [K01979]
131863222: small subunit 18S ribosomal RNA [K01979]
131863223: small subunit 18S ribosomal RNA [K01979]
131863224: small subunit 18S ribosomal RNA [K01979]
131863225: small subunit 18S ribosomal RNA [K01979]
131863320: small subunit 18S ribosomal RNA [K01979]
131863321: small subunit 18S ribosomal RNA [K01979]
131863323: small subunit 18S ribosomal RNA [K01979]
131863324: small subunit 18S ribosomal RNA [K01979]
131863325: small subunit 18S ribosomal RNA [K01979]
131863326: small subunit 18S ribosomal RNA [K01979]
131863327: small subunit 18S ribosomal RNA [K01979]
131863328: small subunit 18S ribosomal RNA [K01979]
131863329: small subunit 18S ribosomal RNA [K01979]
131863330: small subunit 18S ribosomal RNA [K01979]
131863331: small subunit 18S ribosomal RNA [K01979]
131863332: small subunit 18S ribosomal RNA [K01979]
131863334: small subunit 18S ribosomal RNA [K01979]
131863335: small subunit 18S ribosomal RNA [K01979]
131863336: small subunit 18S ribosomal RNA [K01979]
131863337: small subunit 18S ribosomal RNA [K01979]
131863338: small subunit 18S ribosomal RNA [K01979]
131863339: small subunit 18S ribosomal RNA [K01979]
131863340: small subunit 18S ribosomal RNA [K01979]
131863341: small subunit 18S ribosomal RNA [K01979]
131863449: small subunit 18S ribosomal RNA [K01979]
131863450: small subunit 18S ribosomal RNA [K01979]
131863451: small subunit 18S ribosomal RNA [K01979]
131863452: small subunit 18S ribosomal RNA [K01979]
131863453: small subunit 18S ribosomal RNA [K01979]
131863454: small subunit 18S ribosomal RNA [K01979]
131863456: small subunit 18S ribosomal RNA [K01979]
131863457: small subunit 18S ribosomal RNA [K01979]
131863458: small subunit 18S ribosomal RNA [K01979]
131863459: small subunit 18S ribosomal RNA [K01979]
131863460: small subunit 18S ribosomal RNA [K01979]
131863461: small subunit 18S ribosomal RNA [K01979]
131863462: small subunit 18S ribosomal RNA [K01979]
131863464: small subunit 18S ribosomal RNA [K01979]
131863465: small subunit 18S ribosomal RNA [K01979]
131863530: small subunit 18S ribosomal RNA [K01979]
131863531: small subunit 18S ribosomal RNA [K01979]
131863532: small subunit 18S ribosomal RNA [K01979]
131863534: small subunit 18S ribosomal RNA [K01979]
131863535: small subunit 18S ribosomal RNA [K01979]
131863536: small subunit 18S ribosomal RNA [K01979]
131863537: small subunit 18S ribosomal RNA [K01979]
131863538: small subunit 18S ribosomal RNA [K01979]
131863539: small subunit 18S ribosomal RNA [K01979]
131863540: small subunit 18S ribosomal RNA [K01979]
131863541: small subunit 18S ribosomal RNA [K01979]
131863542: small subunit 18S ribosomal RNA [K01979]
131863544: small subunit 18S ribosomal RNA [K01979]
131863545: small subunit 18S ribosomal RNA [K01979]
131863546: small subunit 18S ribosomal RNA [K01979]
131863547: small subunit 18S ribosomal RNA [K01979]
131863548: small subunit 18S ribosomal RNA [K01979]
131863616: small subunit 18S ribosomal RNA [K01979]
131863617: small subunit 18S ribosomal RNA [K01979]
131863618: small subunit 18S ribosomal RNA [K01979]
131863619: small subunit 18S ribosomal RNA [K01979]
131863620: small subunit 18S ribosomal RNA [K01979]
131863622: small subunit 18S ribosomal RNA [K01979]
131863623: small subunit 18S ribosomal RNA [K01979]
131863624: small subunit 18S ribosomal RNA [K01979]
131863625: small subunit 18S ribosomal RNA [K01979]
131863626: small subunit 18S ribosomal RNA [K01979]
131863627: small subunit 18S ribosomal RNA [K01979]
131863628: small subunit 18S ribosomal RNA [K01979]
131863629: small subunit 18S ribosomal RNA [K01979]
131863630: small subunit 18S ribosomal RNA [K01979]
131863631: small subunit 18S ribosomal RNA [K01979]
131863633: small subunit 18S ribosomal RNA [K01979]
131863634: small subunit 18S ribosomal RNA [K01979]
131863635: small subunit 18S ribosomal RNA [K01979]
131863702: small subunit 18S ribosomal RNA [K01979]
131863703: small subunit 18S ribosomal RNA [K01979]
131863707: small subunit 18S ribosomal RNA [K01979]
131863708: small subunit 18S ribosomal RNA [K01979]
131863709: small subunit 18S ribosomal RNA [K01979]
131863711: small subunit 18S ribosomal RNA [K01979]
131863712: small subunit 18S ribosomal RNA [K01979]
131863713: small subunit 18S ribosomal RNA [K01979]
131863714: small subunit 18S ribosomal RNA [K01979]
131863715: small subunit 18S ribosomal RNA [K01979]
131863716: small subunit 18S ribosomal RNA [K01979]
131863717: small subunit 18S ribosomal RNA [K01979]
131863718: small subunit 18S ribosomal RNA [K01979]
131863719: small subunit 18S ribosomal RNA [K01979]
131863721: small subunit 18S ribosomal RNA [K01979]
131863723: small subunit 18S ribosomal RNA [K01979]
131863724: small subunit 18S ribosomal RNA [K01979]
131863725: small subunit 18S ribosomal RNA [K01979]
131863791: small subunit 18S ribosomal RNA [K01979]
131863792: small subunit 18S ribosomal RNA [K01979]
131863793: small subunit 18S ribosomal RNA [K01979]
131863794: small subunit 18S ribosomal RNA [K01979]
131863795: small subunit 18S ribosomal RNA [K01979]
131863798: small subunit 18S ribosomal RNA [K01979]
131863799: small subunit 18S ribosomal RNA [K01979]
131863800: small subunit 18S ribosomal RNA [K01979]
131863801: small subunit 18S ribosomal RNA [K01979]
131863802: small subunit 18S ribosomal RNA [K01979]
131863803: small subunit 18S ribosomal RNA [K01979]
131863804: small subunit 18S ribosomal RNA [K01979]
131863805: small subunit 18S ribosomal RNA [K01979]
131863806: small subunit 18S ribosomal RNA [K01979]
131863807: small subunit 18S ribosomal RNA [K01979]
131863809: small subunit 18S ribosomal RNA [K01979]
131863873: small subunit 18S ribosomal RNA [K01979]
131863875: small subunit 18S ribosomal RNA [K01979]
131863876: small subunit 18S ribosomal RNA [K01979]
131863877: small subunit 18S ribosomal RNA [K01979]
131863878: small subunit 18S ribosomal RNA [K01979]
131863879: small subunit 18S ribosomal RNA [K01979]
131863881: small subunit 18S ribosomal RNA [K01979]
131863882: small subunit 18S ribosomal RNA [K01979]
131863883: small subunit 18S ribosomal RNA [K01979]
131863884: small subunit 18S ribosomal RNA [K01979]
131863885: small subunit 18S ribosomal RNA [K01979]
131863886: small subunit 18S ribosomal RNA [K01979]
131863887: small subunit 18S ribosomal RNA [K01979]
131863888: small subunit 18S ribosomal RNA [K01979]
131863889: small subunit 18S ribosomal RNA [K01979]
131863890: small subunit 18S ribosomal RNA [K01979]
131863892: small subunit 18S ribosomal RNA [K01979]
131863959: small subunit 18S ribosomal RNA [K01979]
131863960: small subunit 18S ribosomal RNA [K01979]
131863961: small subunit 18S ribosomal RNA [K01979]
131863962: small subunit 18S ribosomal RNA [K01979]
131863963: small subunit 18S ribosomal RNA [K01979]
131863965: small subunit 18S ribosomal RNA [K01979]
131863966: small subunit 18S ribosomal RNA [K01979]
131863967: small subunit 18S ribosomal RNA [K01979]
131863968: small subunit 18S ribosomal RNA [K01979]
131863969: small subunit 18S ribosomal RNA [K01979]
131863971: small subunit 18S ribosomal RNA [K01979]
131863972: small subunit 18S ribosomal RNA [K01979]
131863973: small subunit 18S ribosomal RNA [K01979]
131863974: small subunit 18S ribosomal RNA [K01979]
131863975: small subunit 18S ribosomal RNA [K01979]
131863976: small subunit 18S ribosomal RNA [K01979]
131863977: small subunit 18S ribosomal RNA [K01979]
131863978: small subunit 18S ribosomal RNA [K01979]
131863979: small subunit 18S ribosomal RNA [K01979]
131864042: small subunit 18S ribosomal RNA [K01979]
131864043: small subunit 18S ribosomal RNA [K01979]
131864044: small subunit 18S ribosomal RNA [K01979]
131864046: small subunit 18S ribosomal RNA [K01979]
131864047: small subunit 18S ribosomal RNA [K01979]
131864048: small subunit 18S ribosomal RNA [K01979]
131864049: small subunit 18S ribosomal RNA [K01979]
131864050: small subunit 18S ribosomal RNA [K01979]
131864052: small subunit 18S ribosomal RNA [K01979]
131864053: small subunit 18S ribosomal RNA [K01979]
131864054: small subunit 18S ribosomal RNA [K01979]
131864055: small subunit 18S ribosomal RNA [K01979]
131864056: small subunit 18S ribosomal RNA [K01979]
131864057: small subunit 18S ribosomal RNA [K01979]
131864059: small subunit 18S ribosomal RNA [K01979]
131864060: small subunit 18S ribosomal RNA [K01979]
131864061: small subunit 18S ribosomal RNA [K01979]
131864123: small subunit 18S ribosomal RNA [K01979]
131864124: small subunit 18S ribosomal RNA [K01979]
131864125: small subunit 18S ribosomal RNA [K01979]
131864196: small subunit 18S ribosomal RNA [K01979]
131864197: small subunit 18S ribosomal RNA [K01979]
131864198: small subunit 18S ribosomal RNA [K01979]
131864199: small subunit 18S ribosomal RNA [K01979]
131864200: small subunit 18S ribosomal RNA [K01979]
131864201: small subunit 18S ribosomal RNA [K01979]
131864202: small subunit 18S ribosomal RNA [K01979]
131864203: small subunit 18S ribosomal RNA [K01979]
131864204: small subunit 18S ribosomal RNA [K01979]
131864205: small subunit 18S ribosomal RNA [K01979]
131864207: small subunit 18S ribosomal RNA [K01979]
131864208: small subunit 18S ribosomal RNA [K01979]
131864278: small subunit 18S ribosomal RNA [K01979]
131864279: small subunit 18S ribosomal RNA [K01979]
131864281: small subunit 18S ribosomal RNA [K01979]
131864282: small subunit 18S ribosomal RNA [K01979]
131864283: small subunit 18S ribosomal RNA [K01979]
131864284: small subunit 18S ribosomal RNA [K01979]
131864285: small subunit 18S ribosomal RNA [K01979]
131864286: small subunit 18S ribosomal RNA [K01979]
